C5-Branched dibasic acid metabolism - Anoxybacillus flavithermus
KEGG pathway afl00660
Organism: Anoxybacillus flavithermus (Prokaryotes > Bacteria > Bacilli > Anoxybacillus)
Genes are placed on KEGG's reference pathway by orthology. The organism may not use every step.
Class: Metabolism > Carbohydrate metabolism

Isoleucine biosynthesis, pyruvate => 2-oxobutanoate (module M00535, partly present)
(1) Pyruvate => (R)-2-Methylmalate. Reaction R07399. No gene is listed for this step.
(2) (R)-2-Methylmalate <=> 2-Methylmaleate. (R)-2-Methylmalate <=> 2-Methylmaleate + H2O (R03896, EC 4.2.1.35). Catalysed by 3-isopropylmalate/(R)-2-methylmalate dehydratase large subunit: leuC (Aflv_0596); 3-isopropylmalate/(R)-2-methylmalate dehydratase small subunit: leuD (Aflv_0597).
(3) 2-Methylmaleate <=> D-erythro-3-Methylmalate. 2-Methylmaleate + H2O <=> D-erythro-3-Methylmalate (R03898, EC 4.2.1.35). Catalysed by 3-isopropylmalate/(R)-2-methylmalate dehydratase large subunit: leuC; 3-isopropylmalate/(R)-2-methylmalate dehydratase small subunit: leuD.
(4) D-erythro-3-Methylmalate <=> 2-Oxobutanoate. 2-Oxobutanoate + CO2 + NADH + H+ <=> D-erythro-3-Methylmalate + NAD+ (R00994, EC 1.1.1.85). Catalysed by 3-isopropylmalate dehydrogenase: leuB (Aflv_0595).

Further reactions
Pyruvate => (S)-2-Acetolactate. (S)-2-Acetolactate + CO2 <=> 2 Pyruvate (R00226, EC 2.2.1.6). Catalysed by acetolactate synthase I/II/III large subunit: Aflv_0220, ilvB (Aflv_0591), ilvB (Aflv_1245); acetolactate synthase I/III small subunit: ilvH (Aflv_0592).
Itaconate <=> Itaconyl-CoA. ATP + Itaconate + CoA <=> ADP + Orthophosphate + Itaconyl-CoA (R02404, EC 6.2.1.5). Catalysed by succinyl-CoA synthetase alpha subunit: sucD (Aflv_1752); succinyl-CoA synthetase beta subunit: sucC (Aflv_1753).
